L-threonine biosynthesis in Salinisphaera japonica YTM-1

Class: Amino-acid biosynthesis. Proteins placed by automatic annotation (unreviewed entries).

Sub-pathway: L-threonine from L-aspartate
Step 1 of 5: aspartate kinase (EC 2.7.2.4). Genes: SAJA_03275 (A0A423Q017)
  L-aspartate + ATP = 4-phospho-L-aspartate + ADP [RHEA:23776]
Step 2 of 5: aspartate-semialdehyde dehydrogenase (EC 1.2.1.11). Genes: SAJA_12560 (A0A423PJ47), asd (SAJA_12075, A0A423PJY5)
  L-aspartate 4-semialdehyde + phosphate + NADP(+) = 4-phospho-L-aspartate + NADPH + H(+) [RHEA:24284]
Step 3 of 5: homoserine dehydrogenase (EC 1.1.1.3). Genes: SAJA_10755 (A0A423PM24)
  L-homoserine + NAD(+) = L-aspartate 4-semialdehyde + NADH + H(+) [RHEA:15757]
Step 4 of 5: homoserine kinase (EC 2.7.1.39). Genes: thrB (SAJA_01890, A0A423Q1D7)
  L-homoserine + ATP = O-phospho-L-homoserine + ADP + H(+) [RHEA:13985]
